Organism: Magnolia biondii
Source: MapMan bin assignment (PLAZA 5.0)

Genes assigned to this bin (5):
MBI02_g19255_MAGBIO, MBI14_g11790_MAGBIO, MBI15_g18736_MAGBIO, MBI18_g23701_MAGBIO, MBI19_g08246_MAGBIO

MapMan bin: Protein modification > phosphorylation > protein serine/threonine phosphatase superfamily > PPM/PP2C Mn/Mg-dependent phosphatase families > clade E phosphatase
Identifier: 18.4.25.2.5
Parent bin: Protein modification > phosphorylation > protein serine/threonine phosphatase superfamily > PPM/PP2C Mn/Mg-dependent phosphatase families
